One subsystem of AGORA2 Bacteroides ovatus ERR1204053, a genome-scale metabolic model of Bacteroides ovatus ERR1204053, version 2.01: 15 reactions and 13 genes.

1. L-aspartate oxidase, EC 1.4.3.16
   L-aspartate + H2O + O2 => Hydrogen peroxide + Ammonium + Oxaloacetate  (cytosol)
   Genes: ERR1204053.contigs.RAST.CDS.4640

2. L-aspartate oxidase, EC 1.4.3.16
   L-aspartate + Fumarate => H+ + Iminoaspartate + Succinate  (cytosol)

3. quinolinate synthase, EC 4.1.99.-
   Dihydroxyacetone phosphate + Iminoaspartate => 2 H2O + phosphate + quinolinate(2-)  (cytosol)
   Genes: ERR1204053.contigs.RAST.CDS.4691

4. Nicotinate-Nucleotide Diphosphorylase (Carboxylating), EC 2.4.2.19
   2 H+ + 5-Phospho-alpha-D-ribose 1-diphosphate + quinolinate(2-) => CO2 + Nicotinate D-ribonucleotide + Diphosphate  (cytosol)
   Genes: ERR1204053.contigs.RAST.CDS.5109

5. Nicotinate-Nucleotide Adenylyltransferase, EC 2.7.7.1, 2.7.7.18
   ATP + H+ + Nicotinate D-ribonucleotide => Deamino-NAD+ + Diphosphate  (cytosol)
   Genes: ERR1204053.contigs.RAST.CDS.3466

6. NAD synthase (nh3), EC 6.3.1.5, 6.3.5.1
   ATP + Deamino-NAD+ + Ammonium => AMP + H+ + NAD+ + Diphosphate  (cytosol)
   Genes: ERR1204053.contigs.RAST.CDS.3800

7. NAD Synthase (Glutamine-Hydrolysing), EC 6.3.5.1
   ATP + Deamino-NAD+ + L-glutamine + H2O => AMP + L-glutamate + H+ + NAD+ + Diphosphate  (cytosol)
   Genes: ERR1204053.contigs.RAST.CDS.3800

8. Nicotinate-nucleotide dimethylbenzimidazole phosphoribosyltransferase, EC 2.4.2.21
   5,6-Dimethylbenzimidazole + Nicotinate D-ribonucleotide => N1-(5-Phospho-alpha-D-ribosyl)-5,6-dimethylbenzimidazole + H+ + Nicotinate  (cytosol)
   Genes: ERR1204053.contigs.RAST.CDS.3629

9. NAPRTase, EC 2.4.2.11
   H+ + Nicotinate + 5-Phospho-alpha-D-ribose 1-diphosphate => Nicotinate D-ribonucleotide + Diphosphate  (cytosol)
   Genes: ERR1204053.contigs.RAST.CDS.3444

10. Nicotinate D-Ribonucleotide Phosphohydrolase, EC 3.1.3.-, 3.1.3.5
   H2O + Nicotinate D-ribonucleotide => Nicotinate D-ribonucleoside + phosphate  (cytosol)
   Genes: ERR1204053.contigs.RAST.CDS.551 or ERR1204053.contigs.RAST.CDS.2533 or ERR1204053.contigs.RAST.CDS.550

11. nucleotide phosphatase, EC 2.4.2.1
   H+ + Nicotinate + alpha-D-Ribose 1-phosphate <=> Nicotinate D-ribonucleoside + phosphate  (cytosol)
   Genes: ERR1204053.contigs.RAST.CDS.159 or ERR1204053.contigs.RAST.CDS.1110

12. L-aspartate oxidase, EC 1.4.3.16
   L-aspartate + O2 => Hydrogen peroxide + H+ + Iminoaspartate  (cytosol)
   Genes: ERR1204053.contigs.RAST.CDS.4640

13. NAD Kinase, EC 2.7.1.23
   ATP + NAD+ => ADP + H+ + NADP+  (cytosol)
   Genes: ERR1204053.contigs.RAST.CDS.2946

14. NAD kinase (dTTP), EC 2.7.1.23
   dTTP + NAD+ => dTDP + H+ + NADP+  (cytosol)
   Genes: ERR1204053.contigs.RAST.CDS.2946

15. Purine-Nucleoside Phosphorylase, EC 2.4.2.-, 2.4.2.1
   phosphate + N-Ribosylnicotinamide <=> H+ + Nicotinamide + alpha-D-Ribose 1-phosphate  (cytosol)
   Genes: ERR1204053.contigs.RAST.CDS.159 or ERR1204053.contigs.RAST.CDS.1110

Genes: ERR1204053.contigs.RAST.CDS.4640, ERR1204053.contigs.RAST.CDS.2946, ERR1204053.contigs.RAST.CDS.3800, ERR1204053.contigs.RAST.CDS.3444, ERR1204053.contigs.RAST.CDS.3466, ERR1204053.contigs.RAST.CDS.3629, ERR1204053.contigs.RAST.CDS.5109, ERR1204053.contigs.RAST.CDS.159, ERR1204053.contigs.RAST.CDS.1110, ERR1204053.contigs.RAST.CDS.551, ERR1204053.contigs.RAST.CDS.2533, ERR1204053.contigs.RAST.CDS.550, ERR1204053.contigs.RAST.CDS.4691

Subsystem: NAD metabolism